Vitamins and Cofactor Biosynthesis in Congregibacter litoralis KT71
Subsystem of EMBL GEMs Congregibacter litoralis KT71, a genome-scale metabolic model of Congregibacter litoralis KT71. It holds 3 reactions and 3 genes.
The model file names no subsystems; reactions are grouped by the subsystem or pathway that their identifiers have in BiGG, VMH, KEGG or MetaCyc, so a group may be only a fragment of its pathway.

- Coenzyme A + H2O => 2 H+ + Pantetheine 4'-phosphate + Adenosine 3',5'-bisphosphate in the cytosol. Acyl Carrier Protein Synthase (EC 3.6.1.-), encoded by WP_008292807.1.
- D-4'-Phosphopantothenate + CTP + L-Cysteine => N-((R)-4-Phosphopantothenoyl)-L-cysteine + CDP + H+ + Phosphate in the cytosol. Phosphopantothenate-cysteine ligase (EC 6.3.2.5), encoded by WP_008293436.1.
- 3 Flavin adenine dinucleotide oxidized + Protoporphyrinogen IX => 3 Flavin adenine dinucleotide reduced + Protoporphyrin in the cytosol. Protoporphyrinogen oxidase (anaerobic, FAD), encoded by WP_084566952.1.

Genes: WP_008292807.1, WP_008293436.1, WP_084566952.1